SRR22360834_bin.10 (ParkinsonLab/Chicken_microbiome): tRNA charging
Organism: Candidatus Heritagella intestinalis
8 reactions and 7 genes.

reaction | equation | compartment | EC | gene rule | PMID
L-Asparagine:tRNA(Asn) ligase (AMP-forming) | ATP + L-Asparagine + tRNA(Asn) <=> PPi + H+ + AMP + Asn-tRNA(Asn) | cytosol | 6.1.1.22 | k141_74404_1366_2 | -
L-Cysteine:tRNA(Cys) ligase (AMP-forming) | ATP + L-Cysteine + tRNA(Cys) <=> PPi + H+ + AMP + L-Cysteinyl-tRNA(Cys) | cytosol | 6.1.1.16 | k141_20448_1742_630 | -
L-Histidine:tRNA(His) ligase (AMP-forming) | ATP + L-Histidine + tRNA(His) <=> PPi + H+ + AMP + L-Histidyl-tRNA(His) | cytosol | 6.1.1.21 | k141_76925_1207_2 | -
L-Isoleucine:tRNA(Ile) ligase (AMP-forming) | ATP + L-Isoleucine + tRNA(Ile) => PPi + H+ + AMP + L-Isoleucyl-tRNA(Ile) | cytosol | 6.1.1.5 | k141_64152_3_2696 | -
L-Serine:tRNA(Ser) ligase (AMP-forming) | ATP + L-Serine + tRNA(Ser) <=> PPi + 2 H+ + AMP + L-Seryl-tRNA(Ser) | cytosol | 6.1.1.11 | k141_873_4534_5808 | -
L-Valine:tRNAVal ligase (AMP-forming) | ATP + L-Valine + tRNA(Val) <=> PPi + H+ + AMP + L-Valyl-tRNA(Val) | cytosol | 6.1.1.9 | k141_64152_3_2696 | -
L-Glutamate:tRNA(Glu) ligase (AMP-forming) | ATP + L-Glutamate + tRNA-Glu => PPi + H+ + AMP + L-Glutamyl-tRNA-Glu | cytosol | 6.1.1.17 | k141_56333_1343_3 | -
Lysyl-tRNA synthetase | ATP + L-Lysine + tRNA(Lys) <=> PPi + H+ + AMP + L-Lysine-tRNA (Lys) | cytosol | 6.1.1.6 | k141_4496_3596_2295 | -